Organism: Citrobacter rodentium ICC168. Proteins placed by automatic annotation (unreviewed entries).

Member: tRNA (guanine(46)-N(7))-methyltransferase (EC 2.1.1.33). Genes: trmB (ROD_50271, D2TSX8)
  guanosine(46) in tRNA + S-adenosyl-L-methionine = N(7)-methylguanosine(46) in tRNA + S-adenosyl-L-homocysteine [RHEA:42708]

Pathway: N(7)-methylguanine-tRNA biosynthesis (trna modification) in Citrobacter rodentium ICC168.
